Organism: Spirosoma aureum. Proteins placed by automatic annotation (unreviewed entries).

Other members. Genes: lspA (G8759_04475, A0A6G9AHM4), lspA (G8759_31770, A0A6G9B0C5)

Pathway: lipoprotein biosynthesis (signal peptide cleavage) (protein modification) in Spirosoma aureum.
